One subsystem of Gut microbiome atlas model msp_0316, a genome-scale metabolic model of unclassified Parabacteroides (metagenomic species pangenome msp_0316): 40 reactions.
The model file names no subsystems; reactions are grouped by the subsystem or pathway that their identifiers have in BiGG, VMH, KEGG or MetaCyc, so a group may be only a fragment of its pathway.

1. UDPglucose pyrophosphohydrolase, EC 3.6.1.8, 3.6.1.9, 3.6.1.45
   H2O + UDP-glucose -> Glucose-1-phosphate + UMP  (cytosol)

2. ATP:nucleoside-phosphate phosphotransferase, EC 2.7.4.4, 2.7.4.14, 2.7.4.22, 2.7.4.-
   ATP + UMP <-> ADP + UDP  (cytosol)

3. Cytidine-5'-monophosphate phosphoribo(deoxyribo)hydrolase, EC 3.2.2.10
   H2O + CMP <-> ribose-5-phosphate + Cytosine  (cytosol)

4. ATP:CMP phosphotransferase, EC 2.7.4.14
   ATP + CMP <-> ADP + CDP  (cytosol)

5. ATP:cytidine 5'-phosphotransferase, EC 2.7.1.48
   ATP + Cytidine -> ADP + CMP  (cytosol)

6. UTP:cytidine 5'-phosphotransferase, EC 2.7.1.48
   UTP + Cytidine -> UDP + CMP  (cytosol)

7. GTP:cytidine 5'-phosphotransferase, EC 2.7.1.48
   GTP + Cytidine -> GDP + CMP  (cytosol)

8. UTP:ammonia ligase(ADP-forming), EC 6.3.4.2
   ATP + NH3 + UTP <-> ADP + Phosphate + CTP + 2 H+  (cytosol)

9. CTP pyrophosphohydrolase, EC 3.6.1.8
   H2O + CTP -> PPi + CMP  (cytosol)

10. UTP:ammonia ligase(ADP-forming), EC 6.3.4.2
   H2O + ATP + L-Glutamine + UTP -> ADP + Phosphate + L-Glutamate + CTP + 2 H+  (cytosol)

11. Carbon-dioxide:L-glutamine amido-ligase (ADP-forming,, EC 6.3.5.5
   H2O + 2 ATP + L-Glutamine + H2CO3 -> 2 ADP + Phosphate + L-Glutamate + H+ + Carbamoylphosphate  (cytosol)

12. Carbamoyl-phosphate:L-aspartate carbamoyltransferase, EC 2.1.3.2
   L-Aspartate + Carbamoylphosphate -> Phosphate + 2 H+ + N-Carbamoyl-L-aspartate  (cytosol)

13. (S)-Dihydroorotate amidohydrolase, EC 3.5.2.3
   H2O + S-Dihydroorotate <-> H+ + N-Carbamoyl-L-aspartate  (cytosol)

14. Uridine triphosphate pyrophosphohydrolase, EC 3.6.1.8, 3.6.1.19
   H2O + UTP -> PPi + UMP  (cytosol)

15. N-Carbamoyl-beta-alanine amidohydrolase, EC 3.5.1.6
   H2O + 2 H+ + 3-Ureidopropanoate -> CO2 + NH3 + beta-Alanine  (cytosol)

16. ITP:cytidine 5'-phosphotransferase, EC 2.7.1.48
   ITP + Cytidine -> CMP + IDP  (cytosol)

17. Cytidine aminohydrolase, EC 3.5.4.5
   H2O + H+ + Cytidine -> NH3 + Uridine  (cytosol)

18. ATP:uridine 5'-phosphotransferase, EC 2.7.1.48
   ATP + Uridine -> ADP + UMP  (cytosol)

19. UTP:uridine 5'-phosphotransferase, EC 2.7.1.48
   UTP + Uridine -> UDP + UMP  (cytosol)

20. GTP:uridine 5'-phosphotransferase, EC 2.7.1.48
   GTP + Uridine -> GDP + UMP  (cytosol)

21. ITP:uridine 5'-phosphotransferase, EC 2.7.1.48
   ITP + Uridine -> IDP + UMP  (cytosol)

22. Uridine:orthophosphate ribosyltransferase, EC 2.4.2.2, 2.4.2.3
   Phosphate + H+ + Uridine <-> Uracil + Ribose 1-phosphate  (cytosol)

23. UMP:pyrophosphate phosphoribosyltransferase, EC 2.4.2.9
   Uracil + PRPP -> PPi + UMP  (cytosol)

24. deoxyuridine:orthophosphate 2-deoxy-D-ribosyltransferase, EC 2.4.2.1, 2.4.2.4, 2.4.2.23, 2.4.2.2
   Phosphate + H+ + Deoxyuridine <-> Uracil + deoxyribose-1-phosphate  (cytosol)

25. dGTP:uridine 5'-phosphotransferase, EC 2.7.1.48
   dGTP + Uridine -> UMP + dGDP  (cytosol)

26. dUTP:uridine 5'-phosphotransferase, EC 2.7.1.48
   Uridine + dUTP -> UMP + dUDP  (cytosol)

27. dGTP:cytidine 5'-phosphotransferase, EC 2.7.1.48
   dGTP + Cytidine -> CMP + dGDP  (cytosol)

28. ATP:dTMP phosphotransferase, EC 2.7.4.12, 2.7.4.9
   ATP + dTMP <-> ADP + dTDP  (cytosol)

29. Deoxycytidine aminohydrolase, EC 3.5.4.14, 3.5.4.5
   H2O + H+ + Deoxycytidine -> NH3 + Deoxyuridine  (cytosol)

30. ATP:deoxyuridine 5'-phosphotransferase, EC 2.7.1.21
   ATP + Deoxyuridine -> ADP + dUMP  (cytosol)

31. 3-Ureidoisobutyrate amidohydrolase, EC 3.5.1.6
   H2O + 2 H+ + 3-Ureidoisobutyrate -> CO2 + NH3 + 3-Aminoisobutanoate  (cytosol)

32. Ribonucleotide reductase: UTP, EC 1.17.4.2
   UTP + trdrd -> H2O + dUTP + trdox  (cytosol)

33. dUTP nucleotidohydrolase, EC 3.6.1.19, 3.6.1.23
   H2O + dUTP -> PPi + dUMP  (cytosol)

34. dUTP:cytidine 5'-phosphotransferase, EC 2.7.1.48
   dUTP + Cytidine -> CMP + dUDP  (cytosol)

35. TRDR, EC 1.6.4.5, 1.8.1.9
   NADP + trdrd -> NADPH + H+ + trdox  (cytosol)

36. 2'-Deoxyuridine 5'-diphosphate:oxidized-thioredoxin, EC 1.17.4.1
   UDP + trdrd -> H2O + dUDP + trdox  (cytosol)

37. (S)-Dihydroorotate:oxygen oxidoreductase, EC 1.3.3.1, 1.3.99.11
   O2 + S-Dihydroorotate -> H2O2 + Orotate  (cytosol)

38. (S)-Dihydroorotate:(acceptor) oxidoreductase, EC 1.3.1.14, 1.3.99.11, 1.3.3.2
   NADH + H+ + Orotate -> NAD + S-Dihydroorotate  (cytosol)

39. (S)-dihydroorotate:quinone oxidoreductase, EC 1.3.5.2
   S-Dihydroorotate + Chinone -> Orotate + Quinol  (cytosol)

40. Orotidine-5'-phosphate:pyrophosphate phosphoribosyltransferase, EC 2.4.2.10
   PRPP + Orotate -> PPi + Orotidylic acid  (cytosol)

Subsystem: Pyrimidine metabolism